Pathway: Pyrimidine metabolism - Cyanothece sp. PCC 7425
KEGG pathway cyn00240
Organism: Cyanothece sp. PCC 7425 (Prokaryotes > Bacteria > Cyanobacteriota > Cyanothece)
Derived from the reference map by orthology, which does not show that the pathway is active here.
Class: Metabolism > Nucleotide metabolism

## Pyrimidine ribonucleotide biosynthesis, UMP => UDP/UTP,CDP/CTP (module M00052, complete in this genome)
1) UMP <=> UDP. ATP + UMP <=> ADP + UDP (R00158, EC 2.7.4.22). Catalysed by uridylate kinase: Cyan7425_4636.
2) UDP <=> UTP. ATP + UDP <=> ADP + UTP (R00156, EC 2.7.4.6). Catalysed by nucleoside-diphosphate kinase: Cyan7425_3912.
3) UTP => CTP. ATP + UTP + Ammonia <=> ADP + Orthophosphate + CTP (R00571, EC 6.3.4.2). Catalysed by CTP synthase: Cyan7425_1387. Alternatively: ATP + UTP + L-Glutamine + H2O <=> ADP + Orthophosphate + CTP + L-Glutamate (R00573, EC 6.3.4.2). Catalysed by CTP synthase: Cyan7425_1387.
4) CTP <=> CDP. ATP + CDP <=> ADP + CTP (R00570, EC 2.7.4.6). Catalysed by nucleoside-diphosphate kinase: Cyan7425_3912.

## De novo pyrimidine biosynthesis, glutamine (+ PRPP) => UMP (module M00051, partly present)
1) L-Glutamine => Carbamoyl phosphate. 2 ATP + L-Glutamine + HCO3- + H2O <=> 2 ADP + Orthophosphate + L-Glutamate + Carbamoyl phosphate (R00575, EC 6.3.5.5). Catalysed by carbamoyl-phosphate synthase large subunit: Cyan7425_1672; carbamoyl-phosphate synthase small subunit: Cyan7425_1942.
2) Carbamoyl phosphate => N-Carbamoyl-L-aspartate. Carbamoyl phosphate + L-Aspartate <=> Orthophosphate + N-Carbamoyl-L-aspartate (R01397, EC 2.1.3.2). Catalysed by aspartate carbamoyltransferase catalytic subunit: Cyan7425_3762.
3) N-Carbamoyl-L-aspartate <=> (S)-Dihydroorotate. (S)-Dihydroorotate + H2O <=> N-Carbamoyl-L-aspartate (R01993, EC 3.5.2.3). Catalysed by dihydroorotase: Cyan7425_1509, Cyan7425_1662.
4) (S)-Dihydroorotate <=> Orotate. (S)-Dihydroorotate + Fumarate <=> Orotate + Succinate (R01867, EC 1.3.98.1). Catalysed by dihydroorotate dehydrogenase (fumarate): Cyan7425_4370. Alternatively: (S)-Dihydroorotate + Quinone <=> Orotate + Hydroquinone (R01868, EC 1.3.5.2). Catalysed by dihydroorotate dehydrogenase: Cyan7425_0825.
5) Orotate + 5-Phospho-alpha-D-ribose 1-diphosphate <=> Orotidine 5'-phosphate. Orotidine 5'-phosphate + Diphosphate <=> Orotate + 5-Phospho-alpha-D-ribose 1-diphosphate (R01870, EC 2.4.2.10). Catalysed by orotate phosphoribosyltransferase: Cyan7425_0460.
6) Orotidine 5'-phosphate => UMP. Orotidine 5'-phosphate <=> UMP + CO2 (R00965, EC 4.1.1.23). Catalysed by orotidine-5'-phosphate decarboxylase: Cyan7425_1987.

## Pyrimidine deoxyribonucleotide biosynthesis, UDP => dTTP (module M00938, partly present)
1) UDP => dUDP. Reaction R02018. No gene is listed for this step.
2) dUDP <=> dUTP. ATP + dUDP <=> ADP + dUTP (R02331, EC 2.7.4.6). Catalysed by nucleoside-diphosphate kinase: Cyan7425_3912.
3) dUTP => dUMP. Reaction R02100. No gene is listed for this step.
4) dUMP => dTMP. dUMP + 5,10-Methylenetetrahydrofolate <=> Dihydrofolate + dTMP (R02101, EC 2.1.1.45). Catalysed by thymidylate synthase: Cyan7425_0815.
5) dTMP => dTDP. ATP + dTMP <=> ADP + dTDP (R02094, EC 2.7.4.9). Catalysed by dTMP kinase: Cyan7425_0992.
6) dTDP <=> dTTP. ATP + dTDP <=> ADP + dTTP (R02093, EC 2.7.4.6). Catalysed by nucleoside-diphosphate kinase: Cyan7425_3912.

## Further reactions
* 3-Oxopropanoate => 3-Hydroxypropanoate. 3-Hydroxypropanoate + NADP+ <=> 3-Oxopropanoate + NADPH + H+ (R09289, EC 1.1.1.-). Catalysed by 3-hydroxy acid dehydrogenase / malonic semialdehyde reductase: Cyan7425_1650.
* Uracil => UMP. UMP + Diphosphate <=> Uracil + 5-Phospho-alpha-D-ribose 1-diphosphate (R00966, EC 2.4.2.9). Catalysed by uracil phosphoribosyltransferase: Cyan7425_4337; pyrimidine operon attenuation protein / uracil phosphoribosyltransferase: Cyan7425_1468.
* UMP => Uridine. UMP + H2O <=> Uridine + Orthophosphate (R00963, EC 3.1.3.5). Catalysed by 5'-nucleotidase: Cyan7425_5142; 5'/3'-nucleotidase: Cyan7425_0876, Cyan7425_3723; 5'-nucleotidase / UDP-sugar diphosphatase: Cyan7425_1464.
* Uridine => UMP. ATP + Uridine <=> ADP + UMP (R00964, EC 2.7.1.48). Catalysed by uridine kinase: Cyan7425_4433.
* Uridine => UMP. UTP + Uridine <=> UDP + UMP (R00967). Catalysed by uridine kinase: Cyan7425_4433.
* Uridine => UMP. GTP + Uridine <=> GDP + UMP (R00968, EC 2.7.1.48). Catalysed by uridine kinase: Cyan7425_4433.
* Uridine => UMP. ITP + Uridine <=> IDP + UMP (R00970). Catalysed by uridine kinase: Cyan7425_4433.
* Uridine => UMP. dGTP + Uridine <=> dGDP + UMP (R01880). Catalysed by uridine kinase: Cyan7425_4433.
* Uridine => UMP. dTTP + Uridine <=> dTDP + UMP (R02097). Catalysed by uridine kinase: Cyan7425_4433.
* Uridine => UMP. dCTP + Uridine <=> dCDP + UMP (R02327). Catalysed by uridine kinase: Cyan7425_4433.
* Uridine => UMP. dUTP + Uridine <=> dUDP + UMP (R02332). Catalysed by uridine kinase: Cyan7425_4433.
* dUMP => dUDP. ATP + dUMP <=> ADP + dUDP (R02098, EC 2.7.4.9). Catalysed by dTMP kinase: Cyan7425_0992.
* dUMP => Deoxyuridine. dUMP + H2O <=> Deoxyuridine + Orthophosphate (R02102, EC 3.1.3.5). Catalysed by 5'-nucleotidase: Cyan7425_5142; 5'/3'-nucleotidase: Cyan7425_0876, Cyan7425_3723; 5'-nucleotidase / UDP-sugar diphosphatase: Cyan7425_1464.
* dTMP => Thymidine. dTMP + H2O <=> Thymidine + Orthophosphate (R01569, EC 3.1.3.5). Catalysed by 5'-nucleotidase: Cyan7425_5142; 5'/3'-nucleotidase: Cyan7425_0876, Cyan7425_3723; 5'-nucleotidase / UDP-sugar diphosphatase: Cyan7425_1464.
* dTTP => dTMP. dTTP + H2O <=> dTMP + Diphosphate (R11323, EC 3.6.1.-). Catalysed by nucleoside triphosphate pyrophosphatase: Cyan7425_4892.
* UTP => UMP. UTP + H2O <=> UMP + Diphosphate (R00662, EC 3.6.1.-). Catalysed by nucleoside triphosphate pyrophosphatase: Cyan7425_4892.
* CTP => CMP. CTP + H2O <=> CMP + Diphosphate (R00515, EC 3.6.1.-). Catalysed by nucleoside triphosphate pyrophosphatase: Cyan7425_4892.
* Cytosine => Uracil. Cytosine + H2O <=> Uracil + Ammonia (R00974, EC 3.5.4.1). Catalysed by cytosine/creatinine deaminase: Cyan7425_1816.
* Cytidine => CMP. ATP + Cytidine <=> ADP + CMP (R00513, EC 2.7.1.48). Catalysed by uridine kinase: Cyan7425_4433.
* CMP => Cytidine. CMP + H2O <=> Cytidine + Orthophosphate (R00511, EC 3.1.3.5). Catalysed by 5'-nucleotidase: Cyan7425_5142; 5'/3'-nucleotidase: Cyan7425_0876, Cyan7425_3723; 5'-nucleotidase / UDP-sugar diphosphatase: Cyan7425_1464.
* Cytidine => CMP. UTP + Cytidine <=> UDP + CMP (R00516). Catalysed by uridine kinase: Cyan7425_4433.
* CMP <=> CDP. ATP + CMP <=> ADP + CDP (R00512, EC 2.7.4.25). Catalysed by pantoate ligase / CMP/dCMP kinase: Cyan7425_3339.
* dCDP <=> dCTP. ATP + dCDP <=> ADP + dCTP (R02326, EC 2.7.4.6). Catalysed by nucleoside-diphosphate kinase: Cyan7425_3912.
* dCMP => Deoxycytidine. dCMP + H2O <=> Deoxycytidine + Orthophosphate (R01664, EC 3.1.3.5). Catalysed by 5'-nucleotidase: Cyan7425_5142; 5'/3'-nucleotidase: Cyan7425_0876, Cyan7425_3723; 5'-nucleotidase / UDP-sugar diphosphatase: Cyan7425_1464.
* dCMP <=> dCDP. ATP + dCMP <=> ADP + dCDP (R01665, EC 2.7.4.25). Catalysed by pantoate ligase / CMP/dCMP kinase: Cyan7425_3339.
* 2'-Deoxy-5-hydroxymethylcytidine-5'-diphosphate => 2'-Deoxy-5-hydroxymethylcytidine-5'-triphosphate. 2'-Deoxy-5-hydroxymethylcytidine-5'-diphosphate + ATP <=> 2'-Deoxy-5-hydroxymethylcytidine-5'-triphosphate + ADP (R00139, EC 2.7.4.6). Catalysed by nucleoside-diphosphate kinase: Cyan7425_3912.
* dCTP => dUTP. dCTP + H2O <=> dUTP + Ammonia (R02325, EC 3.5.4.13). Catalysed by dCTP deaminase: Cyan7425_5094.
* Cytidine => CMP. GTP + Cytidine <=> GDP + CMP (R00517, EC 2.7.1.48). Catalysed by uridine kinase: Cyan7425_4433.
* Cytidine => CMP. dATP + Cytidine <=> dADP + CMP (R01548). Catalysed by uridine kinase: Cyan7425_4433.
* Cytidine => CMP. dGTP + Cytidine <=> dGDP + CMP (R02091). Catalysed by uridine kinase: Cyan7425_4433.
* Cytidine => CMP. dCTP + Cytidine <=> dCDP + CMP (R02371). Catalysed by uridine kinase: Cyan7425_4433.
* Cytidine => CMP. dUTP + Cytidine <=> dUDP + CMP (R02372). Catalysed by uridine kinase: Cyan7425_4433.
* 5-Methylcytosine => Thymine. 5-Methylcytosine + H2O <=> Thymine + Ammonia (R01411, EC 3.5.4.1). Catalysed by cytosine/creatinine deaminase: Cyan7425_1816.
* 3'-UMP => Uridine. 3'-UMP + H2O <=> Uridine + Orthophosphate (R01877, EC 3.1.3.6). Catalysed by 5'/3'-nucleotidase: Cyan7425_0876, Cyan7425_3723.
* 3'-CMP => Cytidine. 3'-CMP + H2O <=> Cytidine + Orthophosphate (R02370, EC 3.1.3.6). Catalysed by 5'/3'-nucleotidase: Cyan7425_0876, Cyan7425_3723.

## Modules complete in this genome
* Pyrimidine ribonucleotide biosynthesis, UMP => UDP/UTP,CDP/CTP (M00052)
